Organism: Celeribacter indicus P73, genome GCF_000819565.1 (Alphaproteobacteria); 15 of 15 orthologous groups of one pathway present.

- AccA, Acetyl-CoA carboxylase alpha subunit (COG0825; EC 6.4.1.2): P73_RS21390 (WP_043871143.1, 320 aa)
- AccB, Biotin carboxyl carrier protein (COG0511): P73_RS15270 (WP_043870236.1, 163 aa)
- AccC, Biotin carboxylase (COG0439; EC 6.3.4.14): P73_RS15275 (WP_043870237.1, 448 aa)
- AccD, Acetyl-CoA carboxylase beta subunit (COG0777; EC 6.4.1.2): P73_RS02760 (WP_043868349.1, 324 aa)
- FabD, Malonyl CoA-acyl carrier protein transacylase (COG0331; EC 2.3.1.39): P73_RS08495 (WP_043871521.1, 309 aa)
- FabH, 3-oxoacyl-[acyl-carrier-protein] synthase III (COG0332; EC 2.3.1.41;EC 2.3.1.180): P73_RS04690 (WP_043868682.1, 372 aa), P73_RS13515 (WP_043869973.1, 324 aa)
- FabG, 3-oxoacyl-[acyl-carrier-protein] reductase (COG1028; EC 1.1.1.100): P73_RS01135 (WP_043868100.1, 261 aa), P73_RS01155 (WP_043868101.1, 265 aa), P73_RS01770 (WP_043868197.1, 277 aa), P73_RS05360 (WP_043868781.1, 224 aa), P73_RS05625 (WP_043868823.1, 248 aa), P73_RS05650 (WP_052453061.1, 254 aa), P73_RS07420 (WP_043869105.1, 256 aa), P73_RS08410 (WP_043869266.1, 698 aa), P73_RS08500 (WP_043869279.1, 245 aa), P73_RS10250 (WP_052453155.1, 265 aa), P73_RS10370 (WP_043869508.1, 283 aa), P73_RS10895 (WP_043869571.1, 254 aa), P73_RS12845 (WP_043869868.1, 257 aa), P73_RS14460 (WP_043870112.1, 262 aa), P73_RS15030 (WP_043870196.1, 248 aa), P73_RS15770 (WP_074743047.1, 257 aa), P73_RS15775 (WP_043870313.1, 264 aa), P73_RS15785 (WP_202966911.1, 250 aa), P73_RS16690 (WP_043870450.1, 252 aa), P73_RS17245 (WP_043870523.1, 259 aa), P73_RS20430 (WP_202966928.1, 258 aa), P73_RS20705 (WP_043871030.1, 253 aa), P73_RS21150 (WP_043871102.1, 271 aa), P73_RS21455 (WP_043871152.1, 240 aa), P73_RS21650 (WP_043871186.1, 261 aa), P73_RS21695 (WP_043871194.1, 257 aa), P73_RS22015 (WP_043871239.1, 285 aa), P73_RS22020 (WP_043871240.1, 264 aa), P73_RS22330 (WP_043872135.1, 268 aa), P73_RS22435 (WP_043872148.1, 235 aa), P73_RS22660 (WP_052453645.1, 281 aa), P73_RS24470 (WP_052453293.1, 204 aa)
- FabA, 3-hydroxymyristoyl/3-hydroxydecanoyl-[acyl carrier protein] dehydratase (COG0764; EC 4.2.1.59): P73_RS06630 (WP_043868985.1, 169 aa), P73_RS13185 (WP_043869925.1, 155 aa)
- FabI, Enoyl-[acyl-carrier-protein] reductase (COG0623; EC 1.3.1.9): P73_RS06620 (WP_043868983.1, 262 aa), P73_RS15075 (WP_043870203.1, 267 aa)
- FabB, 3-oxoacyl-[acyl-carrier-protein] synthase (COG0304; EC 2.3.1.41): P73_RS06625 (WP_043868984.1, 409 aa), P73_RS08510 (WP_043869281.1, 420 aa), P73_RS13305 (WP_043869942.1, 403 aa)
- PaaJ, Acetyl-CoA acetyltransferase (COG0183; EC 2.3.1.9): P73_RS01730 (WP_074743408.1, 375 aa), P73_RS04255 (WP_043868608.1, 399 aa), P73_RS04520 (WP_043868652.1, 403 aa), P73_RS21450 (WP_043871151.1, 391 aa), P73_RS22610 (WP_043872168.1, 388 aa), P73_RS22635 (WP_043872173.1, 400 aa)
- FadB, 3-hydroxyacyl-CoA dehydrogenase (COG1250; EC 1.1.1.35): P73_RS03170 (WP_043868421.1, 291 aa), P73_RS04515 (WP_043868651.1, 735 aa), P73_RS15160 (WP_043870218.1, 702 aa), P73_RS22415 (WP_043872145.1, 474 aa), P73_RS24710 (WP_175474791.1, 304 aa), P73_RS25255 (WP_074743320.1, 504 aa)
- CaiD, Enoyl-CoA hydratase/carnithine racemase (COG1024; EC 4.2.1.17;EC 4.2.1.149): P73_RS01720 (WP_043868189.1, 252 aa), P73_RS02025 (WP_043868233.1, 204 aa), P73_RS04515 (WP_043868651.1, 735 aa), P73_RS07425 (WP_043869106.1, 255 aa), P73_RS08030 (WP_043869206.1, 258 aa), P73_RS15160 (WP_043870218.1, 702 aa), P73_RS22115 (WP_043871252.1, 258 aa), P73_RS22325 (WP_052453630.1, 279 aa), P73_RS22440 (WP_043872149.1, 256 aa), P73_RS22620 (WP_043872170.1, 262 aa)
- CaiA, Acyl-CoA dehydrogenase (COG1960; EC 1.3.99.-): P73_RS00950 (WP_052452972.1, 392 aa), P73_RS03120 (WP_043868414.1, 557 aa), P73_RS04530 (WP_043868654.1, 590 aa), P73_RS07070 (WP_043869059.1, 371 aa), P73_RS07075 (WP_043869060.1, 310 aa), P73_RS07460 (WP_043869112.1, 518 aa), P73_RS19770 (WP_043870925.1, 330 aa), P73_RS20345 (WP_052453463.1, 412 aa), P73_RS20580 (WP_052453471.1, 412 aa), P73_RS21535 (WP_043871166.1, 570 aa), P73_RS22430 (WP_043872147.1, 388 aa), P73_RS22495 (WP_074743322.1, 410 aa), P73_RS22605 (WP_052453643.1, 401 aa), P73_RS24610 (WP_052453473.1, 425 aa)
- AcpP, Acyl carrier protein (COG0236): P73_RS08505 (WP_043869280.1, 77 aa), P73_RS13310 (WP_043869943.1, 88 aa)

Pathway or system: Fatty acids biosynthesis.
